A KEGG organism pathway
Organism: Acropora digitifera (stony coral) (Eukaryotes > Animals > other Eumetazoa > Cnidarians)
Projected from a reference pathway through KEGG orthologs, so not all of it need apply to this organism.

[Reaction sequence 1]
Step 1: Propanoyl-CoA => (S)-Methylmalonyl-CoA. ATP + Propanoyl-CoA + HCO3- <=> ADP + Orthophosphate + (S)-Methylmalonyl-CoA (R01859, EC 6.4.1.3). Catalysed by propionyl-CoA carboxylase alpha subunit: 107345276; propionyl-CoA carboxylase beta subunit: 107327488, 107340305.
Step 2: (S)-Methylmalonyl-CoA <=> (R)-Methylmalonyl-CoA. (R)-Methylmalonyl-CoA <=> (S)-Methylmalonyl-CoA (R02765, EC 5.1.99.1). Catalysed by methylmalonyl-CoA/ethylmalonyl-CoA epimerase: 107333622.
Step 3: (R)-Methylmalonyl-CoA <=> Succinyl-CoA (R00833, EC 5.4.99.2). Catalysed by methylmalonyl-CoA mutase: 107357117.

[Reaction sequence 2 (genes listed for only part of it)]
Step 1: Propanoyl-CoA <=> Propenoyl-CoA. Electron-transferring flavoprotein + Propanoyl-CoA <=> Reduced electron-transferring flavoprotein + Propenoyl-CoA (R04432, EC 1.3.8.1). Catalysed by butyryl-CoA dehydrogenase: 107340803. Alternatively: Propanoyl-CoA + Oxygen <=> Propenoyl-CoA + Hydrogen peroxide (R12356, EC 1.3.3.6). Catalysed by acyl-CoA oxidase: 107337959, 107338856, 107341705, 107351770.
Step 2: Propenoyl-CoA <=> 3-Hydroxypropionyl-CoA. 3-Hydroxypropionyl-CoA <=> Propenoyl-CoA + H2O (R03045, EC 4.2.1.17). Catalysed by enoyl-CoA hydratase: 107354050, 107354051; enoyl-CoA hydratase / long-chain 3-hydroxyacyl-CoA dehydrogenase: 107334024.
Step 3: 3-Hydroxypropionyl-CoA => 3-Hydroxypropanoate. 3-Hydroxypropanoate + CoA <=> 3-Hydroxypropionyl-CoA + H2O (R03158, EC 3.1.2.4). Catalysed by 3-hydroxyisobutyryl-CoA hydrolase: 107335472.
Step 4: 3-Hydroxypropanoate <=> 3-Oxopropanoate. Reaction R01608. No gene is listed for this step.
Step 5: 3-Oxopropanoate => Acetyl-CoA. 3-Oxopropanoate + CoA + NAD+ <=> Acetyl-CoA + CO2 + NADH + H+ (R00705, EC 1.2.1.18, 1.2.1.27). Catalysed by malonate-semialdehyde dehydrogenase (acetylating) / methylmalonate-semialdehyde dehydrogenase: 107341843. Alternatively: 3-Oxopropanoate + CoA + NADP+ <=> Acetyl-CoA + CO2 + NADPH + H+ (R00706, EC 1.2.1.18). Catalysed by malonate-semialdehyde dehydrogenase (acetylating) / methylmalonate-semialdehyde dehydrogenase: 107341843.

[Further reactions]
- Propanoyl-CoA <=> Propionyladenylate. Propionyladenylate + CoA <=> AMP + Propanoyl-CoA (R00926, EC 6.2.1.1, 6.2.1.17). Catalysed by acetyl-CoA synthetase: 107327339, 107329056, 107335083; propionyl-CoA synthetase: 107346149.
- Propionyladenylate <=> Propanoate. ATP + Propanoate <=> Diphosphate + Propionyladenylate (R01354, EC 6.2.1.1, 6.2.1.17). Catalysed by acetyl-CoA synthetase: 107327339, 107329056, 107335083; propionyl-CoA synthetase: 107346149.
- Thiamin diphosphate + 2-Oxobutanoate => 2-(alpha-Hydroxypropyl)thiamine diphosphate. 2-Oxobutanoate + Thiamin diphosphate <=> 2-(alpha-Hydroxypropyl)thiamine diphosphate + CO2 (R10996, EC 1.2.4.4). Catalysed by 2-oxoisovalerate dehydrogenase E1 component subunit alpha: 107331174; 2-oxoisovalerate dehydrogenase E1 component subunit beta: 107343196.
- 2-(alpha-Hydroxypropyl)thiamine diphosphate + Enzyme N6-(lipoyl)lysine <=> Enzyme N6-(S-propyldihydrolipoyl)lysine + Thiamin diphosphate (R10997, EC 1.2.4.4). Catalysed by 2-oxoisovalerate dehydrogenase E1 component subunit alpha: 107331174; 2-oxoisovalerate dehydrogenase E1 component subunit beta: 107343196.
- Enzyme N6-(S-propyldihydrolipoyl)lysine => Enzyme N6-(dihydrolipoyl)lysine + Propanoyl-CoA. Propanoyl-CoA + Enzyme N6-(dihydrolipoyl)lysine <=> CoA + Enzyme N6-(S-propyldihydrolipoyl)lysine (R10998, EC 2.3.1.168). Catalysed by 2-oxoisovalerate dehydrogenase E2 component (dihydrolipoyl transacylase): 107336470, 107357083.
- Enzyme N6-(dihydrolipoyl)lysine => Enzyme N6-(lipoyl)lysine. Enzyme N6-(dihydrolipoyl)lysine + NAD+ <=> Enzyme N6-(lipoyl)lysine + NADH + H+ (R07618, EC 1.8.1.4). Catalysed by dihydrolipoyl dehydrogenase: 107346099.
- beta-Alanine <=> 3-Oxopropanoate. beta-Alanine + 2-Oxoglutarate <=> 3-Oxopropanoate + L-Glutamate (R00908, EC 2.6.1.19). Catalysed by 4-aminobutyrate aminotransferase / (S)-3-amino-2-methylpropionate transaminase: 107331838.
- Malonyl-CoA => Acetyl-CoA. Malonyl-CoA <=> Acetyl-CoA + CO2 (R00233, EC 4.1.1.9). Catalysed by malonyl-CoA decarboxylase: 107338411.
- (S)-Methylmalonyl-CoA => Propanoyl-CoA. (S)-Methylmalonyl-CoA <=> Propanoyl-CoA + CO2 (R00923, EC 4.1.1.-). Catalysed by ethylmalonyl-CoA/methylmalonyl-CoA decarboxylase: 107335744.
- (S)-Methylmalonate semialdehyde => Propanoyl-CoA. (S)-Methylmalonate semialdehyde + CoA + NAD+ <=> Propanoyl-CoA + CO2 + NADH + H+ (R00935, EC 1.2.1.27). Catalysed by malonate-semialdehyde dehydrogenase (acetylating) / methylmalonate-semialdehyde dehydrogenase: 107341843.
- Succinate <=> Succinyl-CoA. GTP + Succinate + CoA <=> GDP + Orthophosphate + Succinyl-CoA (R00432, EC 6.2.1.4). Catalysed by succinyl-CoA synthetase alpha subunit: 107333038, 107357955; succinyl-CoA synthetase beta subunit: 107328402, 107340263, 107350260.
- 2-Hydroxybutanoic acid <=> 2-Oxobutanoate. 2-Hydroxybutanoic acid + NAD+ <=> 2-Oxobutanoate + NADH + H+ (R01000, EC 1.1.1.27). Catalysed by L-lactate dehydrogenase: 107337391.

The pathway described above: Propanoate metabolism - Acropora digitifera (stony coral)
KEGG pathway adf00640
Class: Metabolism > Carbohydrate metabolism

[Modules complete in this genome]
- Propanoyl-CoA metabolism, propanoyl-CoA => succinyl-CoA (M00741)
